# Predicted complex AHSA1-IRF3
Organism: Homo sapiens
Complex Portal accession: CPX-15493

Components:
- AHSA1 (Activator of 90 kDa heat shock protein ATPase homolog 1, UniProt O95433)
- IRF3 (Interferon regulatory factor 3, UniProt Q14653)

hu.MAP: huMAP3_02617.1
Evidence: machine learning method evidence used in automatic assertion (ECO:0008004)